Organism: Lactuca sativa
Source: MapMan bin assignment (PLAZA 5.0)

Component (15):
Lsat_1_v5_gn_9_78540, Lsat_1_v5_gn_3_14660, Lsat_1_v5_gn_3_85521, Lsat_1_v5_gn_5_141200, Lsat_1_v5_gn_6_81681, Lsat_1_v5_gn_4_159961, Lsat_1_v5_gn_3_133500, Lsat_1_v5_gn_6_70601, Lsat_1_v5_gn_2_135541, Lsat_1_v5_gn_6_75441, Lsat_1_v5_gn_5_54781, Lsat_1_v5_gn_6_10680, Lsat_1_v5_gn_4_92941, Lsat_1_v5_gn_6_17460, Lsat_1_v5_gn_8_86361

Cofactor component (5):
Lsat_1_v5_gn_2_107500, Lsat_1_v5_gn_7_36161, Lsat_1_v5_gn_8_24961, Lsat_1_v5_gn_9_50160, Lsat_1_v5_gn_9_9381

MapMan bin: RNA biosynthesis > transcriptional regulation > GRF-GIF transcription factor complex
Identifier: 15.5.50
Parent bin: RNA biosynthesis > transcriptional regulation
Child terms with annotated genes: RNA biosynthesis > transcriptional regulation > GRF-GIF transcription factor complex > component GRF (15); RNA biosynthesis > transcriptional regulation > GRF-GIF transcription factor complex > cofactor component GIF (5)
